Organism: Petunia axillaris
Source: PlantRegMap
Method: promoter scan with the factor's binding motif, no further support

Genes with the motif in their promoter (484):
Peaxi162Scf00001g03910, Peaxi162Scf00002g00013, Peaxi162Scf00002g00019, Peaxi162Scf00002g01416, Peaxi162Scf00002t00091, Peaxi162Scf00003g00069, Peaxi162Scf00003g00342, Peaxi162Scf00003g01723, Peaxi162Scf00003g02636, Peaxi162Scf00003g02825, Peaxi162Scf00003g02839, Peaxi162Scf00003g03547, Peaxi162Scf00003g05351, Peaxi162Scf00004g01518, Peaxi162Scf00005g01017, Peaxi162Scf00005g04415, Peaxi162Scf00006g00426, Peaxi162Scf00006g02414, Peaxi162Scf00007g00318, Peaxi162Scf00007g00828, Peaxi162Scf00007t00171, Peaxi162Scf00008g00213, Peaxi162Scf00008g00438, Peaxi162Scf00008g01815, Peaxi162Scf00008g01918,
Peaxi162Scf00008g01924, Peaxi162Scf00011t00071, Peaxi162Scf00012g01521, Peaxi162Scf00012g02112, Peaxi162Scf00012g03011, Peaxi162Scf00013t00011, Peaxi162Scf00015g00025, Peaxi162Scf00015g00243, Peaxi162Scf00015g00532, Peaxi162Scf00015g02810, Peaxi162Scf00016g01742, Peaxi162Scf00016g02253, Peaxi162Scf00016g03335, Peaxi162Scf00016g03350, Peaxi162Scf00017g02524, Peaxi162Scf00017g02913, Peaxi162Scf00018g00193, Peaxi162Scf00018g00252, Peaxi162Scf00021g01219, Peaxi162Scf00021g02112, Peaxi162Scf00021g02113, Peaxi162Scf00023g00102, Peaxi162Scf00024g02221, Peaxi162Scf00026g00026, Peaxi162Scf00026g02515,
Peaxi162Scf00029g00127, Peaxi162Scf00030g00042, Peaxi162Scf00032g02619, Peaxi162Scf00032g02724, Peaxi162Scf00033g00212, Peaxi162Scf00033g01918, Peaxi162Scf00033g02825, Peaxi162Scf00035g02918, Peaxi162Scf00036g00318, Peaxi162Scf00036g02120, Peaxi162Scf00036g02124, Peaxi162Scf00038g00120, Peaxi162Scf00038g01136, Peaxi162Scf00038g01441, Peaxi162Scf00038g01725, Peaxi162Scf00039g00424, Peaxi162Scf00040g00326, Peaxi162Scf00041g00091, Peaxi162Scf00042g00215, Peaxi162Scf00042g00274, Peaxi162Scf00042g02617, Peaxi162Scf00042g02729, Peaxi162Scf00043g00272, Peaxi162Scf00043g02712, Peaxi162Scf00045g00028,
Peaxi162Scf00045g00628, Peaxi162Scf00045g00811, Peaxi162Scf00045g01641, Peaxi162Scf00045g01736, Peaxi162Scf00045g01939, Peaxi162Scf00045g01945, Peaxi162Scf00046g00171, Peaxi162Scf00047g00327, Peaxi162Scf00047g00728, Peaxi162Scf00047g01927, Peaxi162Scf00049g00075, Peaxi162Scf00049g01719, Peaxi162Scf00050g00146, Peaxi162Scf00053g00006, Peaxi162Scf00053g00228, Peaxi162Scf00057g00116, Peaxi162Scf00057g00228, Peaxi162Scf00057g00622, Peaxi162Scf00057g10136, Peaxi162Scf00058g00007, Peaxi162Scf00058g00155, Peaxi162Scf00059g02110, Peaxi162Scf00060g00124, Peaxi162Scf00061g00917, Peaxi162Scf00064g00122,
Peaxi162Scf00064g00910, Peaxi162Scf00064g01134, Peaxi162Scf00065g00521, Peaxi162Scf00065g10111, Peaxi162Scf00068g01812, Peaxi162Scf00069g00161, Peaxi162Scf00069g01710, Peaxi162Scf00070g00121, Peaxi162Scf00071g00084, Peaxi162Scf00072g00059, Peaxi162Scf00072g01014, Peaxi162Scf00074g00019, Peaxi162Scf00074g00435, Peaxi162Scf00074g01023, Peaxi162Scf00074g01033, Peaxi162Scf00074g01736, Peaxi162Scf00075g01630, Peaxi162Scf00076g10023, Peaxi162Scf00077g00117, Peaxi162Scf00077g00125, Peaxi162Scf00078g00825, Peaxi162Scf00079g00137, Peaxi162Scf00079g00249, Peaxi162Scf00079g02322, Peaxi162Scf00082g00013,
Peaxi162Scf00082g00177, Peaxi162Scf00082g10216, Peaxi162Scf00083g01719, Peaxi162Scf00084g00922, Peaxi162Scf00088g00616, Peaxi162Scf00088g01010, Peaxi162Scf00088g01117, Peaxi162Scf00089g00142, Peaxi162Scf00089g01241, Peaxi162Scf00095g00217, Peaxi162Scf00096g00152, Peaxi162Scf00097g00072, Peaxi162Scf00097g00073, Peaxi162Scf00102g00189, Peaxi162Scf00102g01130, Peaxi162Scf00102g01857, Peaxi162Scf00106g00109, Peaxi162Scf00106g01215, Peaxi162Scf00110g00153, Peaxi162Scf00111g00008, Peaxi162Scf00111g00021, Peaxi162Scf00111g00115, Peaxi162Scf00111g00125, Peaxi162Scf00111g00320, Peaxi162Scf00115g00132,
Peaxi162Scf00117g00418, Peaxi162Scf00117g00711, Peaxi162Scf00121g00101, Peaxi162Scf00121g00617, Peaxi162Scf00122g02122, Peaxi162Scf00122t00061, Peaxi162Scf00126g00093, Peaxi162Scf00126g00115, Peaxi162Scf00128g00025, Peaxi162Scf00128g00731, Peaxi162Scf00128g00942, Peaxi162Scf00129g01676, Peaxi162Scf00131g00007, Peaxi162Scf00131g00027, Peaxi162Scf00134g00033, Peaxi162Scf00134g02031, Peaxi162Scf00135g01413, Peaxi162Scf00139g01113, Peaxi162Scf00140g00111, Peaxi162Scf00140g00310, Peaxi162Scf00140g01345, Peaxi162Scf00140g01352, Peaxi162Scf00140g01356, Peaxi162Scf00141g00093, Peaxi162Scf00147g00038,
Peaxi162Scf00148g00114, Peaxi162Scf00149g00049, Peaxi162Scf00151g00313, Peaxi162Scf00152g00085, Peaxi162Scf00152g00934, Peaxi162Scf00154g00520, Peaxi162Scf00154g01023, Peaxi162Scf00154g01138, Peaxi162Scf00154g01147, Peaxi162Scf00156g00062, Peaxi162Scf00158g10012, Peaxi162Scf00159g00034, Peaxi162Scf00159g00912, Peaxi162Scf00159g01112, Peaxi162Scf00160g01336, Peaxi162Scf00161g00512, Peaxi162Scf00164g00091, Peaxi162Scf00165g01320, Peaxi162Scf00166g00035, Peaxi162Scf00166g00428, Peaxi162Scf00166g01119, Peaxi162Scf00167g00732, Peaxi162Scf00169g00035, Peaxi162Scf00171g00065, Peaxi162Scf00171g00093,
Peaxi162Scf00171g00130, Peaxi162Scf00174g00083, Peaxi162Scf00174g01622, Peaxi162Scf00176g01520, Peaxi162Scf00178g00411, Peaxi162Scf00179g00627, Peaxi162Scf00185g00818, Peaxi162Scf00189g00519, Peaxi162Scf00192g00114, Peaxi162Scf00197t00001, Peaxi162Scf00198g00514, Peaxi162Scf00198g00515, Peaxi162Scf00198g01117, Peaxi162Scf00199g00052, Peaxi162Scf00201g00333, Peaxi162Scf00207g00135, Peaxi162Scf00207g00340, Peaxi162Scf00207g00948, Peaxi162Scf00207g01214, Peaxi162Scf00207g01363, Peaxi162Scf00207g01428, Peaxi162Scf00207g01541, Peaxi162Scf00213g00071, Peaxi162Scf00213g01420, Peaxi162Scf00222g01021,
Peaxi162Scf00223g00031, Peaxi162Scf00224g00092, Peaxi162Scf00225g00095, Peaxi162Scf00235g00821, Peaxi162Scf00241g00524, Peaxi162Scf00242g00025, Peaxi162Scf00244g01418, Peaxi162Scf00249g00064, Peaxi162Scf00253g00327, Peaxi162Scf00257g00139, Peaxi162Scf00263g00522, Peaxi162Scf00271g00133, Peaxi162Scf00273g00033, Peaxi162Scf00274g00617, Peaxi162Scf00274g00747, Peaxi162Scf00274g00748, Peaxi162Scf00286g00120, Peaxi162Scf00286t00001, Peaxi162Scf00287g00151, Peaxi162Scf00287g00153, Peaxi162Scf00288g01016, Peaxi162Scf00297g01024, Peaxi162Scf00299g00549, Peaxi162Scf00299g00717, Peaxi162Scf00299g01125,
Peaxi162Scf00299g01126, Peaxi162Scf00304g00011, Peaxi162Scf00304g00023, Peaxi162Scf00314g00530, Peaxi162Scf00314g01028, Peaxi162Scf00316g00339, Peaxi162Scf00317g00022, Peaxi162Scf00317g00115, Peaxi162Scf00318g00321, Peaxi162Scf00318g00811, Peaxi162Scf00319g00523, Peaxi162Scf00321g00036, Peaxi162Scf00322g00039, Peaxi162Scf00322g01116, Peaxi162Scf00324g00512, Peaxi162Scf00327g00122, Peaxi162Scf00328g00013, Peaxi162Scf00328g00820, Peaxi162Scf00329g00212, Peaxi162Scf00329g00432, Peaxi162Scf00334g00121, Peaxi162Scf00344g00048, Peaxi162Scf00345g00027, Peaxi162Scf00345g00816, Peaxi162Scf00347g00517,
Peaxi162Scf00347g00822, Peaxi162Scf00348g00053, Peaxi162Scf00348g00109, Peaxi162Scf00354g00224, Peaxi162Scf00357g00217, Peaxi162Scf00357g00316, Peaxi162Scf00357g00730, Peaxi162Scf00359g01115, Peaxi162Scf00361g00079, Peaxi162Scf00361g00312, Peaxi162Scf00362g00110, Peaxi162Scf00362g00143, Peaxi162Scf00362g00315, Peaxi162Scf00362g01054, Peaxi162Scf00363g00412, Peaxi162Scf00365g00066, Peaxi162Scf00366g00066, Peaxi162Scf00367g00073, Peaxi162Scf00371g00107, Peaxi162Scf00373t00083, Peaxi162Scf00374g00022, Peaxi162Scf00375g01017, Peaxi162Scf00377g00830, Peaxi162Scf00378g00520, Peaxi162Scf00379g00914,
Peaxi162Scf00383g00610, Peaxi162Scf00390g00043, Peaxi162Scf00394g00813, Peaxi162Scf00395g00318, Peaxi162Scf00395t00074, Peaxi162Scf00398g00810, Peaxi162Scf00400g00512, Peaxi162Scf00401g00830, Peaxi162Scf00406g00019, Peaxi162Scf00406g00236, Peaxi162Scf00412g00086, Peaxi162Scf00418g00095, Peaxi162Scf00420g00133, Peaxi162Scf00420g00248, Peaxi162Scf00420g00514, Peaxi162Scf00420g00545, Peaxi162Scf00420g00642, Peaxi162Scf00420t00011, Peaxi162Scf00428g00818, Peaxi162Scf00429g00715, Peaxi162Scf00434g00017, Peaxi162Scf00441g00624, Peaxi162Scf00444g00084, Peaxi162Scf00445g00061, Peaxi162Scf00447g00052,
Peaxi162Scf00450g00869, Peaxi162Scf00450g10025, Peaxi162Scf00451g00821, Peaxi162Scf00455g00112, Peaxi162Scf00455g00129, Peaxi162Scf00455g00139, Peaxi162Scf00459g00833, Peaxi162Scf00461g00064, Peaxi162Scf00469g00010, Peaxi162Scf00469g00824, Peaxi162Scf00474g00725, Peaxi162Scf00477g00022, Peaxi162Scf00479g00310, Peaxi162Scf00488g00923, Peaxi162Scf00493g00016, Peaxi162Scf00504g00001, Peaxi162Scf00505g00032, Peaxi162Scf00507g00007, Peaxi162Scf00519g00043, Peaxi162Scf00520g00715, Peaxi162Scf00526g00073, Peaxi162Scf00527g00037, Peaxi162Scf00529g00036, Peaxi162Scf00535g00015, Peaxi162Scf00535g00076,
Peaxi162Scf00537g00078, Peaxi162Scf00541g00048, Peaxi162Scf00541g00212, Peaxi162Scf00541g00328, Peaxi162Scf00550g00448, Peaxi162Scf00565g00821, Peaxi162Scf00565g00827, Peaxi162Scf00569g00032, Peaxi162Scf00575g00058, Peaxi162Scf00584g00016, Peaxi162Scf00596g00105, Peaxi162Scf00603g00110, Peaxi162Scf00604g00003, Peaxi162Scf00618g00626, Peaxi162Scf00628g00053, Peaxi162Scf00629g00121, Peaxi162Scf00637g00111, Peaxi162Scf00647g00321, Peaxi162Scf00650g00312, Peaxi162Scf00656g00316, Peaxi162Scf00658g00425, Peaxi162Scf00660g00046, Peaxi162Scf00664g00015, Peaxi162Scf00665g00319, Peaxi162Scf00672g00018,
Peaxi162Scf00675g00078, Peaxi162Scf00679g00411, Peaxi162Scf00688g00363, Peaxi162Scf00689g00549, Peaxi162Scf00699g00326, Peaxi162Scf00699g00650, Peaxi162Scf00699g10015, Peaxi162Scf00700g00023, Peaxi162Scf00700g00533, Peaxi162Scf00705g00001, Peaxi162Scf00705g00114, Peaxi162Scf00710g00537, Peaxi162Scf00711g00530, Peaxi162Scf00714g00121, Peaxi162Scf00721g00003, Peaxi162Scf00723g00041, Peaxi162Scf00725g00025, Peaxi162Scf00732g00134, Peaxi162Scf00732g10014, Peaxi162Scf00741g00031, Peaxi162Scf00744g00026, Peaxi162Scf00744g00356, Peaxi162Scf00750g00058, Peaxi162Scf00760g00219, Peaxi162Scf00779g00113,
Peaxi162Scf00780g00013, Peaxi162Scf00786g00028, Peaxi162Scf00789g00212, Peaxi162Scf00791g00313, Peaxi162Scf00791g00428, Peaxi162Scf00793g00215, Peaxi162Scf00796g00120, Peaxi162Scf00797g00111, Peaxi162Scf00800g00054, Peaxi162Scf00801g00310, Peaxi162Scf00802g00122, Peaxi162Scf00802g00212, Peaxi162Scf00815g00125, Peaxi162Scf00815g00314, Peaxi162Scf00817g00117, Peaxi162Scf00818g00216, Peaxi162Scf00824g00019, Peaxi162Scf00830g00048, Peaxi162Scf00830g00067, Peaxi162Scf00845g00218, Peaxi162Scf00845g00232, Peaxi162Scf00853g00214, Peaxi162Scf00856g00014, Peaxi162Scf00858g00311, Peaxi162Scf00859g00028,
Peaxi162Scf00872g00019, Peaxi162Scf00878g00015, Peaxi162Scf00878g00016, Peaxi162Scf00879g00018, Peaxi162Scf00907g00121, Peaxi162Scf00908g00110, Peaxi162Scf00911g00004, Peaxi162Scf00915g00025, Peaxi162Scf00921g00013, Peaxi162Scf00922g00016, Peaxi162Scf00928g00232, Peaxi162Scf00935g00006, Peaxi162Scf00939g00231, Peaxi162Scf00946g00021, Peaxi162Scf00972g00027, Peaxi162Scf00977g00002, Peaxi162Scf00987g00413, Peaxi162Scf00992g00312, Peaxi162Scf00993g00326, Peaxi162Scf00994g00001, Peaxi162Scf01010g00215, Peaxi162Scf01042g00019, Peaxi162Scf01058g00149, Peaxi162Scf01064g00001, Peaxi162Scf01064g00222,
Peaxi162Scf01064g00262, Peaxi162Scf01078g00513, Peaxi162Scf01089g00016, Peaxi162Scf01103g00215, Peaxi162Scf01110g00023, Peaxi162Scf01141g00013, Peaxi162Scf01149g00019, Peaxi162Scf01149g00034, Peaxi162Scf01157g00110, Peaxi162Scf01159g00027, Peaxi162Scf01176g00018, Peaxi162Scf01246g00012, Peaxi162Scf01248g00213, Peaxi162Scf01285g00007, Peaxi162Scf01292g00030, Peaxi162Scf01316g00002, Peaxi162Scf01329g00017, Peaxi162Scf01333g00114, Peaxi162Scf01343g00166, Peaxi162Scf01350g00012, Peaxi162Scf01363g00003, Peaxi162Scf01434g00013, Peaxi162Scf01526g00019, Peaxi162Scf01574g00026, Peaxi162Scf01626g00015,
Peaxi162Scf01626g00017, Peaxi162Scf01719g00013, Peaxi162Scf01853g00014, Peaxi162Scf01972g00025, Peaxi162Scf02118g00003, Peaxi162Scf02148g00023, Peaxi162Scf03028g00023, Peaxi162Scf03271g00006, Peaxi162Scf13660g00002

Regulon: Peaxi162Scf00102g01633 targets
